Purine biosynthesis in Euzebya pacifica DY32-46

Genome GCF_003344865.1 (Actinomycetota); 17 of 20 orthologous groups present.

- PurF, Glutamine phosphoribosylpyrophosphate amidotransferase (COG0034; EC 2.4.2.14): DVS28_RS23875 (WP_216826259.1, 476 aa)
- PurD, Phosphoribosylamine-glycine ligase (COG0151; EC 6.3.4.13): DVS28_RS23320 (WP_114593596.1, 423 aa)
- PurN, Folate-dependent phosphoribosylglycinamide formyltransferase (COG0299; EC 2.1.2.2): DVS28_RS04110 (WP_216826379.1, 202 aa)
- PurU, Formyltetrahydrofolate hydrolase (COG0788; EC 3.5.1.10): DVS28_RS23825 (WP_216826257.1, 285 aa)
- PurL1, Phosphoribosylformylglycinamidine (FGAM) synthase, synthetase domain (COG0046; EC 6.3.5.3): DVS28_RS23885 (WP_114593692.1, 747 aa)
- PurL2, Phosphoribosylformylglycinamidine (FGAM) synthase, glutamine amidotransferase domain (COG0047; EC 6.3.5.3): DVS28_RS23890 (WP_114593693.1, 219 aa)
- PurS, Phosphoribosylformylglycinamidine (FGAM) synthase, PurS subunit (COG1828; EC 6.3.5.3): DVS28_RS23905 (WP_114593695.1, 81 aa)
- PurM, Phosphoribosylaminoimidazole (AIR) synthetase (COG0150; EC 6.3.3.1): DVS28_RS23870 (WP_114593690.1, 346 aa)
- PurK, Phosphoribosylaminoimidazole carboxylase (NCAIR synthetase) (COG0026; EC 6.3.4.18): DVS28_RS23930 (WP_216826261.1, 391 aa)
- PurE, Phosphoribosylcarboxyaminoimidazole (NCAIR) mutase (COG0041; EC 5.4.99.18): DVS28_RS23935 (WP_114593700.1, 176 aa)
- PurC, Phosphoribosylaminoimidazole-succinocarboxamide (SAICAR) synthase (COG0152; EC 6.3.2.6): DVS28_RS23910 (WP_114593696.1, 301 aa)
- PurB, Adenylosuccinate lyase (COG0015; EC 4.3.2.2): DVS28_RS23345 (WP_114593600.1, 475 aa)
- PurH, Phosphoribosylaminoimidazolecarboxamide formyltransferase (AICAR transformylase) (COG0138; EC 2.1.2.3): DVS28_RS04115 (WP_114590331.1, 515 aa)
- PurA, Adenylosuccinate synthase (COG0104; EC 6.3.4.4): DVS28_RS23265 (WP_114593588.1, 425 aa)
- GuaB, IMP dehydrogenase/GMP reductase (COG0516; EC 1.1.1.205): DVS28_RS00440 (WP_245973573.1, 488 aa), DVS28_RS03875 (WP_114590289.1, 386 aa), DVS28_RS11445 (WP_114591565.1, 478 aa)
- GuaA1, GMP synthase, glutamine amidotransferase domain (COG0518; EC 6.3.5.2): DVS28_RS01155 (WP_114589814.1, 245 aa), DVS28_RS03930 (WP_114590300.1, 515 aa), DVS28_RS24135 (WP_114593737.1, 232 aa)
- GuaA2, GMP synthase, PP-ATPase domain/subunit (COG0519; EC 6.3.5.2): DVS28_RS03930 (WP_114590300.1, 515 aa)
Not found in this genome: PurT (COG0027), PurP (COG1759), PurO (COG3363)
